Organism: Trinickia symbiotica. Proteins placed by automatic annotation (unreviewed entries).

Sub-pathway: protoheme from protoporphyrin-IX
Step 1 of 1: protoporphyrin ferrochelatase (EC 4.98.1.1); coproporphyrin ferrochelatase (EC 4.99.1.9). Genes: hemH (C0Z20_22445, A0A2N7WYQ4)
  heme b + 2 H(+) = protoporphyrin IX + Fe(2+) [RHEA:22584]
  Fe-coproporphyrin III + 2 H(+) = coproporphyrin III + Fe(2+) [RHEA:49572]

Not placed at a step:
Other members. Genes: C0Z20_14775 (A0A2N7X3P4)

Pathway: protoheme biosynthesis (porphyrin-containing compound metabolism) in Trinickia symbiotica.
